Bacterial secretion system - Pseudarthrobacter psychrotolerans
KEGG pathway psey03070
Organism: Pseudarthrobacter psychrotolerans (Prokaryotes > Bacteria > Actinomycetota > Pseudarthrobacter)
Derived from the reference map by orthology, which does not show that the pathway is active here.
Class: Environmental Information Processing > Membrane transport

[Genes]
* secD (GU243_05370): protein translocase subunit SecD [K03072]
* secF (GU243_05365): protein translocase subunit SecF [K03074]
* secE (GU243_09705): preprotein translocase subunit SecE [K03073]
* secG (GU243_04285): preprotein translocase subunit SecG [K03075]
* secY (GU243_09500): preprotein translocase subunit SecY [K03076]
* yajC (GU243_05375): preprotein translocase subunit YajC [K03210]
* yidC (GU243_09960): membrane protein insertase YidC [K03217]
* yidC (GU243_15980): membrane protein insertase YidC [K03217]
* secA (GU243_07640): preprotein translocase subunit SecA [K03070; EC 7.4.2.8]
* GU243_06470: signal recognition particle protein [K03106; EC 3.6.5.4]
* tatA (GU243_04690): Sec-independent protein translocase subunit TatA [K03116]
* GU243_08080: Sec-independent protein translocase TatB [K03117]
* tatC (GU243_04695): twin-arginine translocase subunit TatC [K03118]
